MapMan bin: Cell wall organisation > pectin > rhamnogalacturonan II > biosynthesis > 2-keto-3-deoxymanno-octulosonic acid (KDO) biosynthesis > KDO-8-phosphate synthase
Species: Punica granatum
Database: MapMan bin assignment (PLAZA 5.0)
Identifier: 21.3.3.1.2.2
Parent bin: Cell wall organisation > pectin > rhamnogalacturonan II > biosynthesis > 2-keto-3-deoxymanno-octulosonic acid (KDO) biosynthesis

Genes assigned to this bin (2):
- PGR119G0090
- PGR119G1968
